A KEGG organism pathway
Organism: Roseomonas gilardii (Prokaryotes > Bacteria > Alphaproteobacteria > Roseomonas)
Derived from the reference map by orthology, which does not show that the pathway is active here.

Reaction sequence 1
1) Pyruvate + Thiamin diphosphate => 2-(alpha-Hydroxyethyl)thiamine diphosphate. Pyruvate + Thiamin diphosphate <=> 2-(alpha-Hydroxyethyl)thiamine diphosphate + CO2 (R00014, EC 1.2.4.1). Catalysed by pyruvate dehydrogenase E1 component subunit alpha: RGI145_09005; pyruvate dehydrogenase E1 component subunit beta: RGI145_09000; pyruvate dehydrogenase E1 component: RGI145_19790.
2) 2-(alpha-Hydroxyethyl)thiamine diphosphate + Enzyme N6-(lipoyl)lysine <=> [Dihydrolipoyllysine-residue acetyltransferase] S-acetyldihydrolipoyllysine + Thiamin diphosphate (R03270, EC 1.2.4.1). Catalysed by pyruvate dehydrogenase E1 component subunit alpha: RGI145_09005; pyruvate dehydrogenase E1 component subunit beta: RGI145_09000; pyruvate dehydrogenase E1 component: RGI145_19790.
3) [Dihydrolipoyllysine-residue acetyltransferase] S-acetyldihydrolipoyllysine <=> Acetyl-CoA + Enzyme N6-(dihydrolipoyl)lysine. Acetyl-CoA + Enzyme N6-(dihydrolipoyl)lysine <=> CoA + [Dihydrolipoyllysine-residue acetyltransferase] S-acetyldihydrolipoyllysine (R02569, EC 2.3.1.12). Catalysed by pyruvate dehydrogenase E2 component (dihydrolipoyllysine-residue acetyltransferase): RGI145_08995.
- Alternative to steps 1-3: Pyruvate => Acetyl-CoA. Pyruvate + CoA + NAD+ <=> Acetyl-CoA + CO2 + NADH + H+ (R00209, EC 1.2.1.104). Catalysed by pyruvate dehydrogenase E1 component subunit alpha: RGI145_09005; pyruvate dehydrogenase E1 component subunit beta: RGI145_09000; pyruvate dehydrogenase E1 component: RGI145_19790; dihydrolipoyl dehydrogenase: RGI145_08980, RGI145_15915; pyruvate dehydrogenase E2 component (dihydrolipoyllysine-residue acetyltransferase): RGI145_08995.
4) Enzyme N6-(dihydrolipoyl)lysine <=> Enzyme N6-(lipoyl)lysine. Enzyme N6-(dihydrolipoyl)lysine + NAD+ <=> Enzyme N6-(lipoyl)lysine + NADH + H+ (R07618, EC 1.8.1.4). Catalysed by dihydrolipoyl dehydrogenase: RGI145_08980, RGI145_15915.

Reaction sequence 2
1) Acetyl-CoA <=> Acetyl phosphate. Acetyl-CoA + Orthophosphate <=> CoA + Acetyl phosphate (R00230, EC 2.3.1.8). Catalysed by phosphate acetyltransferase: RGI145_18710.
2) Acetyl phosphate <=> Acetate. ATP + Acetate <=> ADP + Acetyl phosphate (R00315, EC 2.7.2.1). Catalysed by acetate kinase: RGI145_18705.

Reaction sequence 3
1) Phosphoenolpyruvate + CO2 => Oxaloacetate. Orthophosphate + Oxaloacetate <=> H2O + Phosphoenolpyruvate + CO2 (R00345, EC 4.1.1.31). Catalysed by phosphoenolpyruvate carboxylase: RGI145_17905.
2) Oxaloacetate <=> (S)-Malate. (S)-Malate + NAD+ <=> Oxaloacetate + NADH + H+ (R00342, EC 1.1.1.37). Catalysed by malate dehydrogenase: RGI145_15980.

Reaction sequence 4
1) (S)-Malate <=> Pyruvate + CO2. (S)-Malate + NADP+ <=> Pyruvate + CO2 + NADPH + H+ (R00216, EC 1.1.1.40). Catalysed by malate dehydrogenase (oxaloacetate-decarboxylating)(NADP+): RGI145_05555, RGI145_16400.
2) Pyruvate <=> Phosphoenolpyruvate. ATP + Pyruvate + Orthophosphate <=> AMP + Phosphoenolpyruvate + Diphosphate (R00206, EC 2.7.9.1). Catalysed by pyruvate, orthophosphate dikinase: RGI145_11740.

Further reactions
- Phosphoenolpyruvate => Pyruvate. ATP + Pyruvate <=> ADP + Phosphoenolpyruvate (R00200, EC 2.7.1.40). Catalysed by pyruvate kinase: RGI145_06375, RGI145_19245.
- Acetyl phosphate => Acetate. Acetyl phosphate + H2O <=> Acetate + Orthophosphate (R00317, EC 3.6.1.7). Catalysed by acylphosphatase: RGI145_05620.
- Acetate <=> Acetyl adenylate. ATP + Acetate <=> Diphosphate + Acetyl adenylate (R00316, EC 6.2.1.1). Catalysed by acetyl-CoA synthetase: RGI145_18060.
- Acetyl adenylate <=> Acetyl-CoA. Acetyl adenylate + CoA <=> AMP + Acetyl-CoA (R00236, EC 6.2.1.1). Catalysed by acetyl-CoA synthetase: RGI145_18060.
- Acetyl-CoA => Acetoacetyl-CoA. 2 Acetyl-CoA <=> CoA + Acetoacetyl-CoA (R00238, EC 2.3.1.16, 2.3.1.9). Catalysed by acetyl-CoA C-acetyltransferase: RGI145_18540, RGI145_19985, RGI145_00225.
- Acetyl-CoA => (S)-Malate. (S)-Malate + CoA <=> Acetyl-CoA + H2O + Glyoxylate (R00472, EC 2.3.3.9). Catalysed by malate synthase: RGI145_06120.
- Pyruvate => Acetate. Pyruvate + Ubiquinone + H2O <=> Acetate + Ubiquinol + CO2 (R03145, EC 1.2.5.1). Catalysed by pyruvate dehydrogenase (quinone): RGI145_05315, RGI145_15715.
- Acetyl-CoA => Malonyl-CoA. ATP + Acetyl-CoA + HCO3- <=> ADP + Orthophosphate + Malonyl-CoA (R00742, EC 6.4.1.2). Catalysed by acetyl-CoA carboxylase, biotin carboxylase subunit: RGI145_11130, RGI145_22085; acetyl-CoA carboxylase carboxyl transferase subunit alpha: RGI145_12530; acetyl-CoA carboxylase carboxyl transferase subunit beta: RGI145_19115; acetyl-CoA carboxylase biotin carboxyl carrier protein: RGI145_11125, RGI145_22080.
- Acetyl-CoA <=> Acetate. Acetyl-CoA + Propanoate <=> Acetate + Propanoyl-CoA (R00928, EC 2.8.3.1). Catalysed by propionate CoA-transferase: RGI145_20565.
- Acetyl-CoA => alpha-Isopropylmalate. alpha-Isopropylmalate + CoA <=> Acetyl-CoA + 3-Methyl-2-oxobutanoic acid + H2O (R01213, EC 2.3.3.13). Catalysed by 2-isopropylmalate synthase: RGI145_11050.
- (R)-Lactate => Pyruvate. (R)-Lactate + 2 Ferricytochrome c <=> Pyruvate + 2 Ferrocytochrome c + 2 H+ (R00197, EC 1.1.2.4). Catalysed by D-lactate dehydrogenase (cytochrome): RGI145_02230, RGI145_10935.
- (R)-Lactate <=> Pyruvate. (R)-Lactate + NAD+ <=> Pyruvate + NADH + H+ (R00704, EC 1.1.1.28). Catalysed by D-lactate dehydrogenase: RGI145_01155.
- Phosphoenolpyruvate => Pyruvate. Nucleoside triphosphate + Pyruvate <=> NDP + Phosphoenolpyruvate (R02320, EC 2.7.1.40). Catalysed by pyruvate kinase: RGI145_06375, RGI145_19245.
- (S)-Malate <=> Fumarate. (S)-Malate <=> Fumarate + H2O (R01082, EC 4.2.1.2). Catalysed by fumarate hydratase, class I: RGI145_12845; fumarate hydratase, class II: fumC (RGI145_12865).
- (S)-Lactate => Pyruvate. (S)-Lactate + 2 Ferricytochrome c <=> Pyruvate + 2 Ferrocytochrome c + 2 H+ (R00196, EC 1.1.2.3). Catalysed by L-lactate dehydrogenase (cytochrome): lldD (RGI145_16750), RGI145_23730.
- (S)-Lactate <=> Pyruvate. (S)-Lactate + NAD+ <=> Pyruvate + NADH + H+ (R00703, EC 1.1.1.27). Catalysed by L-lactate dehydrogenase: RGI145_15500.
- Ethanol <=> Acetaldehyde. Ethanol + NADP+ <=> Acetaldehyde + NADPH + H+ (R00746, EC 1.1.1.2). Catalysed by alcohol dehydrogenase (NADP+): RGI145_02765.
- Acetaldehyde <=> Acetate. Acetaldehyde + NAD+ + H2O <=> Acetate + NADH + H+ (R00710, EC 1.2.1.3). Catalysed by aldehyde dehydrogenase (NAD+): RGI145_16255.
- Acetaldehyde <=> Acetate. Acetaldehyde + NADP+ + H2O <=> Acetate + NADPH + H+ (R00711, EC 1.2.1.-). Catalysed by aldehyde dehydrogenase: RGI145_19005.
- Ethanol <=> Acetaldehyde. Ethanol + NAD+ <=> Acetaldehyde + NADH + H+ (R00754, EC 1.1.1.1). Catalysed by S-(hydroxymethyl)glutathione dehydrogenase / alcohol dehydrogenase: RGI145_06625, RGI145_23265; alcohol dehydrogenase, propanol-preferring: RGI145_19010.
- (R)-S-Lactoylglutathione => (R)-Lactate. (R)-S-Lactoylglutathione + H2O <=> Glutathione + (R)-Lactate (R01736, EC 3.1.2.6). Catalysed by hydroxyacylglutathione hydrolase: RGI145_06065, RGI145_18550.
- (R)-Lactaldehyde <=> Methylglyoxal. (R)-Lactaldehyde + NAD+ <=> Methylglyoxal + NADH + H+ (R02527, EC 1.1.1.79). Catalysed by glyoxylate/hydroxypyruvate reductase: RGI145_00350, RGI145_10050, RGI145_06990.
- Methylglyoxal => (R)-Lactate. (R)-Lactate <=> Methylglyoxal + H2O (R09796, EC 4.2.1.130). Catalysed by D-lactate dehydratase / protein deglycase: RGI145_16655.
- (R)-S-Lactoylglutathione <=> Methylglyoxal. (R)-S-Lactoylglutathione <=> Glutathione + Methylglyoxal (R02530, EC 4.4.1.5). Catalysed by lactoylglutathione lyase: RGI145_09125, RGI145_13550.
- Ethanol => Acetaldehyde. Ethanol + Ubiquinone <=> Acetaldehyde + Ubiquinol (R09479, EC 1.1.5.5). Catalysed by alcohol dehydrogenase (quinone), cytochrome c subunit: RGI145_21870.

Other genes on the map
- RGI145_24135: hypothetical protein

The pathway described above: Pyruvate metabolism - Roseomonas gilardii
KEGG pathway rgi00620
Class: Metabolism > Carbohydrate metabolism

Modules complete in this genome
- Phosphate acetyltransferase-acetate kinase pathway, acetyl-CoA => acetate (M00579)
- CAM (Crassulacean acid metabolism), dark (M00168)
- Pyruvate oxidation, pyruvate => acetyl-CoA (M00307)
- CAM (Crassulacean acid metabolism), light (M00169)
